Peptidoglycan biosynthesis in Pseudomonas berkeleyensis

Class: Cell wall biogenesis. Proteins placed by automatic annotation (unreviewed entries).

Member: D-alanine--D-alanine ligase (EC 6.3.2.4). Genes: ddl (HS968_05125, A0A7G5DRS5)
  2 D-alanine + ATP = D-alanyl-D-alanine + ADP + phosphate + H(+) [RHEA:11224]
Member: UDP-N-acetylmuramate dehydrogenase (EC 1.3.1.98). Genes: murB (HS968_16930, A0A7G5DIY7)
  UDP-N-acetyl-alpha-D-muramate + NADP(+) = UDP-N-acetyl-3-O-(1-carboxyvinyl)-alpha-D-glucosamine + NADPH + H(+) [RHEA:12248]
Member: glutamate racemase (EC 5.1.1.3). Genes: murI (HS968_06305, A0A7G5DSE4)
  L-glutamate = D-glutamate [RHEA:12813]
Member: UDP-N-acetylmuramoyl-L-alanine--D-glutamate ligase (EC 6.3.2.9). Genes: murD (HS968_05105, A0A7G5DRS1)
  UDP-N-acetyl-alpha-D-muramoyl-L-alanine + D-glutamate + ATP = UDP-N-acetyl-alpha-D-muramoyl-L-alanyl-D-glutamate + ADP + phosphate + H(+) [RHEA:16429]
Member: UDP-N-acetylglucosamine 1-carboxyvinyltransferase (EC 2.5.1.7). Genes: murA (HS968_21280, A0A7G5DLB1)
  phosphoenolpyruvate + UDP-N-acetyl-alpha-D-glucosamine = UDP-N-acetyl-3-O-(1-carboxyvinyl)-alpha-D-glucosamine + phosphate [RHEA:18681]
Member: UDP-N-acetylmuramate--L-alanine ligase (EC 6.3.2.8). Genes: murC (HS968_05120, A0A7G5DRS4)
  UDP-N-acetyl-alpha-D-muramate + L-alanine + ATP = UDP-N-acetyl-alpha-D-muramoyl-L-alanine + ADP + phosphate + H(+) [RHEA:23372]
Member: UDP-N-acetylmuramoyl-L-alanyl-D-glutamate--2,6-diaminopimelate ligase (EC 6.3.2.13). Genes: murE (HS968_05090, A0A7G5DRR8)
  UDP-N-acetyl-alpha-D-muramoyl-L-alanyl-D-glutamate + meso-2,6-diaminopimelate + ATP = UDP-N-acetyl-alpha-D-muramoyl-L-alanyl-gamma-D-glutamyl-meso-2,6-diaminopimelate + ADP + phosphate + H(+) [RHEA:23676]
Member: peptidoglycan glycosyltransferase (EC 2.4.99.28). Genes: mrcB (HS968_20725, A0A7G5DL05), pbpC (HS968_21640, A0A7G5DLH9), mtgA (HS968_23495, A0A7G5DMH2), HS968_02900 (A0A7G5DQK5), ftsW (HS968_05110, A0A7G5DRS2), HS968_07305 (A0A7G5DSY9), rodA (HS968_04935, A0A7G5DW60)
  [GlcNAc-(1->4)-Mur2Ac(oyl-L-Ala-gamma-D-Glu-L-Lys-D-Ala-D-Ala)](n)-di-trans,octa-cis-undecaprenyl diphosphate + beta-D-GlcNAc-(1->4)-Mur2Ac(oyl-L-Ala-gamma-D-Glu-L-Lys-D-Ala-D-Ala)-di-trans,octa-cis-undecaprenyl diphosphate = [GlcNAc-(1->4)-Mur2Ac(oyl-L-Ala-gamma-D-Glu-L-Lys-D-Ala-D-Ala)](n+1)-di-trans,octa-cis-undecaprenyl diphosphate + di-trans,octa-cis-undecaprenyl diphosphate + H(+) [RHEA:23708]
Member: UDP-N-acetylmuramoyl-tripeptide--D-alanyl-D-alanine ligase (EC 6.3.2.10). Genes: murF (HS968_05095, A0A7G5DRR9)
  D-alanyl-D-alanine + UDP-N-acetyl-alpha-D-muramoyl-L-alanyl-gamma-D-glutamyl-meso-2,6-diaminopimelate + ATP = UDP-N-acetyl-alpha-D-muramoyl-L-alanyl-gamma-D-glutamyl-meso-2,6-diaminopimeloyl-D-alanyl-D-alanine + ADP + phosphate + H(+) [RHEA:28374]
Member: phospho-N-acetylmuramoyl-pentapeptide-transferase (EC 2.7.8.13). Genes: mraY (HS968_05100, A0A7G5DRS0)
  UDP-N-acetyl-alpha-D-muramoyl-L-alanyl-gamma-D-glutamyl-meso-2,6-diaminopimeloyl-D-alanyl-D-alanine + di-trans,octa-cis-undecaprenyl phosphate = di-trans,octa-cis-undecaprenyl diphospho-N-acetyl-alpha-D-muramoyl-L-alanyl-D-glutamyl-meso-2,6-diaminopimeloyl-D-alanyl-D-alanine + UMP [RHEA:28386]
Member: undecaprenyldiphospho-muramoylpentapeptide beta-N-acetylglucosaminyltransferase (EC 2.4.1.227). Genes: murG (HS968_05115, A0A7G5DRS3)
  di-trans,octa-cis-undecaprenyl diphospho-N-acetyl-alpha-D-muramoyl-L-alanyl-D-glutamyl-meso-2,6-diaminopimeloyl-D-alanyl-D-alanine + UDP-N-acetyl-alpha-D-glucosamine = di-trans,octa-cis-undecaprenyl diphospho-[N-acetyl-alpha-D-glucosaminyl-(1->4)]-N-acetyl-alpha-D-muramoyl-L-alanyl-D-glutamyl-meso-2,6-diaminopimeloyl-D-alanyl-D-alanine + UDP + H(+) [RHEA:31227]
Other members. Genes: HS968_14590 (A0A7G5DHQ2), HS968_17065 (A0A7G5DJ13), HS968_19890 (A0A7G5DKK1), mrdA (HS968_04930, A0A7G5DRN9), HS968_04950 (A0A7G5DRP2), ftsI (HS968_05085, A0A7G5DRR7), murJ (HS968_05855, A0A7G5DS62)
